Organism: Physcomitrium patens
Source: MapMan bin assignment (MapMan store resource 542)

Genes assigned to this bin (2):
- pp3c16_2240v3.1
- pp3c27_3040v3.1

MapMan bin: Vesicle trafficking > endocytic trafficking > ESCRT-mediated sorting > ESCRT-I complex > component VPS23
Identifier: 22.3.1.1.1
Parent bin: Vesicle trafficking > endocytic trafficking > ESCRT-mediated sorting > ESCRT-I complex
